Organism: Sagittula marina. Proteins placed by automatic annotation (unreviewed entries).

Sub-pathway: L-glutamate from L-proline
Step 2 of 2: L-glutamate gamma-semialdehyde dehydrogenase (EC 1.2.1.88); proline dehydrogenase (EC 1.5.5.2). Genes: GGQ68_004308 (A0A7W6DSE2)
  L-glutamate 5-semialdehyde + NAD(+) + H2O = L-glutamate + NADH + 2 H(+) [RHEA:30235]
  L-proline + a quinone = (S)-1-pyrroline-5-carboxylate + a quinol + H(+) [RHEA:23784]

Pathway: L-proline degradation into L-glutamate (amino-acid degradation) in Sagittula marina.
